A KEGG organism pathway
Organism: Nitrosomonas sp. AL212 (Prokaryotes > Bacteria > Betaproteobacteria > Nitrosomonas)
Genes are placed on KEGG's reference pathway by orthology. The organism may not use every step.

[Genes]
- NAL212_1701: glycosyl transferase family 4 [K02851; EC 2.7.8.33, 2.7.8.35]
- NAL212_0300: glycosyl transferase family 4 [K02851; EC 2.7.8.33, 2.7.8.35]

This pathway is O-Antigen repeat unit biosynthesis - Nitrosomonas sp. AL212.
KEGG pathway nit00542
Class: Metabolism > Glycan biosynthesis and metabolism
